# RNA biosynthesis > RNA polymerase II-dependent transcription > transcription elongation > ELONGATOR transcription elongation complex > component ELP2

Organism: Magnolia biondii
Source: MapMan bin assignment (PLAZA 5.0)

Genes assigned to this bin (1):
- MBI09_g25150_MAGBIO

Identifier: 15.3.5.2.2
Parent bin: RNA biosynthesis > RNA polymerase II-dependent transcription > transcription elongation > ELONGATOR transcription elongation complex
